EMBL GEMs Halonatronum saccharophilum DSM 13868: Tyrosine, Tryptophan, and Phenylalanine Metabolism
Organism: Halonatronum saccharophilum DSM 13868
19 reactions and 25 genes.
The model file names no subsystems; reactions are grouped by the subsystem or pathway that their identifiers have in BiGG, VMH, KEGG or MetaCyc, so a group may be only a fragment of its pathway.

1. 3-deoxy-D-arabino-heptulosonate 7-phosphate synthetase (DDPA), EC 2.5.1.54
   D-Erythrose 4-phosphate + H2O + Phosphoenolpyruvate -> 2-Dehydro-3-deoxy-D-arabino-heptonate 7-phosphate + Phosphate  (cytosol)
   Genes: WP_027340524.1 or WP_051412043.1

2. 3-dehydroquinate synthase (DHQS), EC 4.2.3.4
   2-Dehydro-3-deoxy-D-arabino-heptonate 7-phosphate -> 3-Dehydroquinate + Phosphate  (cytosol)
   Genes: WP_027340117.1

3. 3-dehydroquinate dehydratase, irreversible (DHQTi), EC 4.2.1.10
   3-Dehydroquinate -> 3-Dehydroshikimate + H2O  (cytosol)
   Genes: WP_027340116.1

4. Shikimate dehydrogenase (SHK3Dr), EC 1.1.1.282
   3-Dehydroshikimate + H+ + Nicotinamide adenine dinucleotide phosphate - reduced <-> Nicotinamide adenine dinucleotide phosphate + Shikimate  (cytosol)
   Genes: WP_027338904.1

5. Shikimate kinase (SHKK), EC 2.7.1.71
   ATP + Shikimate -> ADP + H+ + Shikimate 5-phosphate  (cytosol)
   Genes: WP_084804449.1 or WP_084804464.1

6. 3-phosphoshikimate 1-carboxyvinyltransferase (PSCVT), EC 2.5.1.19
   Phosphoenolpyruvate + Shikimate 5-phosphate <-> 5-O-(1-Carboxyvinyl)-3-phosphoshikimate + Phosphate  (cytosol)
   Genes: WP_027340522.1

7. Chorismate synthase (CHORS), EC 4.2.3.5
   5-O-(1-Carboxyvinyl)-3-phosphoshikimate -> Chorismate + Phosphate  (cytosol)
   Genes: WP_027340119.1

8. Anthranilate synthase (ANS), EC 4.1.3.27
   Chorismate + L-Glutamine -> Anthranilate + L-Glutamate + H+ + Pyruvate  (cytosol)
   Genes: WP_027340819.1 or WP_027340837.1 or (WP_027340084.1 and WP_027340085.1) or (WP_027340085.1 and WP_027340837.1)

9. Anthranilate phosphoribosyltransferase (ANPRT), EC 2.4.2.18
   Anthranilate + 5-Phospho-alpha-D-ribose 1-diphosphate -> Diphosphate + N-(5-Phospho-D-ribosyl)anthranilate  (cytosol)
   Genes: WP_027340083.1 or WP_027340837.1

10. Phosphoribosylanthranilate isomerase (irreversible) (PRAIi), EC 5.3.1.24
   N-(5-Phospho-D-ribosyl)anthranilate -> 1-(2-Carboxyphenylamino)-1-deoxy-D-ribulose 5-phosphate  (cytosol)
   Genes: WP_027340081.1

11. Indole-3-glycerol-phosphate synthase (IGPS), EC 4.1.1.48
   1-(2-Carboxyphenylamino)-1-deoxy-D-ribulose 5-phosphate + H+ -> C'-(3-Indolyl)-glycerol 3-phosphate + CO2 + H2O  (cytosol)
   Genes: WP_027340082.1

12. Tryptophan synthase (indoleglycerol phosphate) (TRPS1), EC 4.2.1.20
   C'-(3-Indolyl)-glycerol 3-phosphate + L-Serine -> Glyceraldehyde 3-phosphate + H2O + L-Tryptophan  (cytosol)
   Genes: WP_027340079.1 and WP_027340080.1

13. Tryptophan synthase (indoleglycerol phosphate) (TRPS3), EC 4.2.1.20
   C'-(3-Indolyl)-glycerol 3-phosphate -> Glyceraldehyde 3-phosphate + Indole  (cytosol)
   Genes: WP_027340079.1

14. Tryptophan synthase (indole) (TRPS2), EC 4.2.1.20
   Indole + L-Serine -> H2O + L-Tryptophan  (cytosol)
   Genes: WP_027340080.1

15. Phenylalanine transaminase (PHETA1), EC 2.6.1.9
   2-Oxoglutarate + L-Phenylalanine <-> L-Glutamate + Phenylpyruvate  (cytosol)
   Genes: WP_027338920.1 or WP_027339256.1 or WP_027340402.1 or WP_084804240.1

16. Tyrosine transaminase (TYRTA), EC 2.6.1.1, 2.6.1.5, 2.6.1.57
   2-Oxoglutarate + L-Tyrosine <-> 3-(4-Hydroxyphenyl)pyruvate + L-Glutamate  (cytosol)
   Genes: WP_027338920.1 or WP_027339256.1 or WP_027340402.1 or WP_084804240.1

17. Chorismate mutase (CHORM), EC 5.4.99.5
   Chorismate -> Prephenate  (cytosol)
   Genes: WP_027339917.1 or WP_027340810.1 or WP_051412043.1

18. Prephenate dehydrogenase (PPND), EC 1.3.1.12
   Nicotinamide adenine dinucleotide + Prephenate -> 3-(4-Hydroxyphenyl)pyruvate + CO2 + Nicotinamide adenine dinucleotide - reduced  (cytosol)
   Genes: WP_027340523.1

19. Prephenate dehydratase (PPNDH), EC 4.2.1.91
   H+ + Prephenate -> CO2 + H2O + Phenylpyruvate  (cytosol)
   Genes: WP_027339917.1

Genes: WP_027340083.1, WP_027340837.1, WP_027340819.1, WP_027340084.1, WP_027340085.1, WP_027339917.1, WP_027340810.1, WP_051412043.1, WP_027340119.1, WP_027340524.1, WP_027340117.1, WP_027340116.1, WP_027340082.1, WP_027338920.1, WP_027339256.1, WP_027340402.1, WP_084804240.1, WP_027340523.1, WP_027340081.1, WP_027340522.1, WP_027338904.1, WP_084804449.1, WP_084804464.1, WP_027340079.1, WP_027340080.1